Organism: Sorghum bicolor
Source: SorghumBicolorCyc table of 20230103 (computationally predicted pathway/genome database)

Reaction steps:
1. a very-long-chain fatty acyl-CoA + NADPH + H+ => a very-long-chain fatty aldehyde + coenzyme A + NADP+ (EC 1.2.1)
   no enzyme is linked to this step in the database
2. a very-long-chain fatty aldehyde => an alkane + carbon monoxide (EC 4.1.99.5)
   enzyme: fatty aldehyde decarbonylase, encoded by Sobic.010G212600, Sobic.008G076200, Sobic.008G076250, Sobic.004G218100, Sobic.004G342000, Sobic.004G064000, Sobic.001G222700, Sobic.006G144500, Sobic.002G207900
3. an alkane => a secondary alcohol
   enzyme: midchain alkane hydroxylase, encoded by Sobic.003G040300, Sobic.001G510300
4. a secondary alcohol + an oxidized electron carrier => a ketone + a reduced two electron carrier (EC 1.1.99)
   no enzyme is linked to this step in the database
5. a very-long-chain fatty acyl-CoA + 2 NADPH + 2 H+ => a very-long-chain fatty alcohol + 2 NADP+ + coenzyme A (EC 1.2.1)
   no enzyme is linked to this step in the database
6. a very-long-chain fatty alcohol + a long-chain fatty acyl-CoA => a wax ester + coenzyme A (EC 2.3.1.75)
   no enzyme is linked to this step in the database

Genes (11): Sobic.010G212600, Sobic.008G076200, Sobic.008G076250, Sobic.004G218100, Sobic.004G342000, Sobic.004G064000, Sobic.001G222700, Sobic.006G144500, Sobic.002G207900, Sobic.003G040300, Sobic.001G510300

Pathway name: cuticular wax biosynthesis

Identifier: PWY-282
Pathway class: Epidermal Structures; Fatty Acid and Lipid Biosynthesis
Linked pathways: a very-long-chain fatty acyl-CoA -> very long chain fatty acid biosynthesis I
Evidence in the reference record: experimental
References: PMID 10330468, 16980563, 18621978, 17905869

Summary (from the reference record of this pathway):
Above-ground epidermal surfaces of vascular plants are covered by a lipophilic layer known as the cuticle. Plant cuticles are composed of cutin (cutin biosynthesis) and cuticular wax. The major components of cuticular wax are very long chain fatty acids (chain length is greater than 18 carbon) and very long chain fatty acid derived aldehydes, alkanes, secondary alcohols, ketones, primary alcohols, and wax esters. The composition of cuticular wax varies among species and even within species in different tissues and at different developmental stages.
